Organism: Erwinia tasmaniensis Et1/99. Proteins placed by automatic annotation (unreviewed entries).

Sub-pathway: isopentenyl diphosphate from 1-deoxy-D-xylulose 5-phosphate
Step 2 of 6: 2-C-methyl-D-erythritol 4-phosphate cytidylyltransferase (EC 2.7.7.60). Genes: ispD (ETA_27010, B2VFZ7)
  2-C-methyl-D-erythritol 4-phosphate + CTP + H(+) = 4-CDP-2-C-methyl-D-erythritol + diphosphate [RHEA:13429]

Pathway: isopentenyl diphosphate biosynthesis via DXP pathway (isoprenoid biosynthesis) in Erwinia tasmaniensis Et1/99.
